Organism: Boechera stricta
Source: PlantRegMap
Method: promoter scan with the factor's binding motif, no further support

Genes with the motif in their promoter (282):
Bostr.22252s0341, Bostr.28625s0081, Bostr.0568s0535, Bostr.25463s0323, Bostr.3279s0036, Bostr.19424s0143, Bostr.6758s0045, Bostr.25375s0041, Bostr.13671s0156, Bostr.13129s0287, Bostr.18351s0433, Bostr.19046s0015, Bostr.7867s1512, Bostr.24513s0068, Bostr.13208s0037, Bostr.27895s0141, Bostr.20903s0134, Bostr.26675s0405, Bostr.18351s0016, Bostr.17775s0027, Bostr.0568s0509, Bostr.19424s0498, Bostr.7128s0100, Bostr.19424s0356, Bostr.1774s0035,
Bostr.7867s0358, Bostr.22252s0359, Bostr.4825s0021, Bostr.0568s0510, Bostr.12659s0365, Bostr.25463s0293, Bostr.7867s1096, Bostr.0556s0090, Bostr.13671s0121, Bostr.26833s0707, Bostr.20129s0089, Bostr.23794s0665, Bostr.0568s0200, Bostr.29827s0209, Bostr.7128s0387, Bostr.26527s0160, Bostr.11568s0040, Bostr.29044s0080, Bostr.1460s0054, Bostr.25993s0254, Bostr.7867s0043, Bostr.26675s0075, Bostr.25219s0115, Bostr.2902s0321, Bostr.18351s0028,
Bostr.18351s0406, Bostr.3148s0063, Bostr.29223s0157, Bostr.25219s0114, Bostr.7867s0973, Bostr.7128s0204, Bostr.6758s0009, Bostr.28243s0041, Bostr.22252s0010, Bostr.19424s0341, Bostr.26833s0289, Bostr.2570s0197, Bostr.28625s0107, Bostr.13158s0227, Bostr.29044s0031, Bostr.9686s0004, Bostr.26675s0143, Bostr.2021s0043, Bostr.28625s0316, Bostr.26178s0001, Bostr.22252s0340, Bostr.13671s0018, Bostr.12659s0341, Bostr.9345s0001, Bostr.20903s0116,
Bostr.25542s0241, Bostr.19424s0095, Bostr.26675s0267, Bostr.16620s0001, Bostr.13158s0164, Bostr.0568s0201, Bostr.0568s0366, Bostr.7128s0165, Bostr.26675s0147, Bostr.25993s0275, Bostr.8111s0003, Bostr.23794s0207, Bostr.25463s0344, Bostr.20903s0122, Bostr.0556s0448, Bostr.7128s0508, Bostr.4824s0062, Bostr.18473s0211, Bostr.6864s0279, Bostr.0556s0624, Bostr.11008s0001, Bostr.15774s0160, Bostr.20129s0045, Bostr.0697s0023, Bostr.13083s0047,
Bostr.26833s0290, Bostr.0556s0648, Bostr.13671s0377, Bostr.7867s1421, Bostr.5022s0065, Bostr.12645s0003, Bostr.0568s0287, Bostr.22252s0172, Bostr.10273s0072, Bostr.6251s0125, Bostr.22252s0104, Bostr.2902s0164, Bostr.20129s0480, Bostr.9638s0105, Bostr.20505s0023, Bostr.3359s0075, Bostr.6864s0010, Bostr.30275s0401, Bostr.20129s0531, Bostr.26527s0260, Bostr.26959s0224, Bostr.19424s0982, Bostr.13158s0032, Bostr.6758s0083, Bostr.7128s0180,
Bostr.0568s0311, Bostr.23794s0002, Bostr.22157s0006, Bostr.20903s0022, Bostr.20505s0183, Bostr.6864s0028, Bostr.12302s0133, Bostr.13129s0081, Bostr.10273s0211, Bostr.13158s0357, Bostr.27895s0156, Bostr.11488s0001, Bostr.26675s0224, Bostr.3359s0074, Bostr.10058s0011, Bostr.7903s0068, Bostr.23794s0206, Bostr.12302s0117, Bostr.18351s0184, Bostr.24482s0001, Bostr.27895s0058, Bostr.2570s0142, Bostr.8169s0025, Bostr.7128s0246, Bostr.6864s0280,
Bostr.6864s0222, Bostr.11903s0004, Bostr.7128s0342, Bostr.7867s0343, Bostr.26833s0844, Bostr.7867s1479, Bostr.15654s0085, Bostr.2570s0281, Bostr.0568s0049, Bostr.26833s0048, Bostr.20773s0001, Bostr.0568s0518, Bostr.18473s0071, Bostr.7200s0038, Bostr.4824s0012, Bostr.30515s0001, Bostr.2570s0341, Bostr.13158s0228, Bostr.7200s0101, Bostr.0568s0344, Bostr.3148s0044, Bostr.26527s0021, Bostr.7867s0055, Bostr.7903s0171, Bostr.25219s0286,
Bostr.19424s0950, Bostr.15774s0110, Bostr.13671s0194, Bostr.0568s0479, Bostr.12302s0091, Bostr.29827s0006, Bostr.0124s0078, Bostr.13671s0373, Bostr.6769s0003, Bostr.29223s0124, Bostr.0556s0683, Bostr.26959s0293, Bostr.20055s0027, Bostr.26959s0390, Bostr.28625s0122, Bostr.3148s0236, Bostr.1040s0055, Bostr.26833s0642, Bostr.13671s0104, Bostr.15774s0263, Bostr.2570s0198, Bostr.9686s0005, Bostr.22252s0243, Bostr.19424s0099, Bostr.13671s0491,
Bostr.26959s0416, Bostr.25542s0020, Bostr.12659s0355, Bostr.25219s0330, Bostr.30057s0026, Bostr.20903s0159, Bostr.29044s0088, Bostr.18473s0205, Bostr.26527s0233, Bostr.26959s0087, Bostr.13129s0145, Bostr.10323s0001, Bostr.7903s0156, Bostr.26833s0402, Bostr.5646s0001, Bostr.25219s0367, Bostr.25993s0592, Bostr.26527s0419, Bostr.13671s0381, Bostr.7200s0039, Bostr.5325s0084, Bostr.18351s0296, Bostr.2570s0196, Bostr.10273s0418, Bostr.23794s0630,
Bostr.26833s0529, Bostr.20505s0104, Bostr.20129s0151, Bostr.12468s0001, Bostr.3359s0120, Bostr.25542s0108, Bostr.9638s0039, Bostr.12659s0172, Bostr.7200s0070, Bostr.2679s0001, Bostr.19424s1041, Bostr.6864s0139, Bostr.6864s0140, Bostr.28903s0001, Bostr.5022s0057, Bostr.29827s0033, Bostr.13158s0076, Bostr.0556s0790, Bostr.7867s1298, Bostr.2128s0041, Bostr.2021s0054, Bostr.26527s0311, Bostr.26613s0009, Bostr.13158s0057, Bostr.13158s0243,
Bostr.1460s0105, Bostr.12645s0031, Bostr.3640s0165, Bostr.2570s0282, Bostr.22252s0058, Bostr.2570s0340, Bostr.2902s0320, Bostr.2570s0301, Bostr.20055s0099, Bostr.7128s0343, Bostr.7867s1478, Bostr.10273s0264, Bostr.10199s0132, Bostr.5022s0125, Bostr.5022s0058, Bostr.13671s0315, Bostr.0568s0573, Bostr.25542s0234, Bostr.15774s0034, Bostr.24898s0001, Bostr.10040s0202, Bostr.5763s0045, Bostr.29044s0099, Bostr.15697s0348, Bostr.7867s1297,
Bostr.12659s0405, Bostr.21132s0009, Bostr.6251s0126, Bostr.18351s0129, Bostr.27991s0208, Bostr.26675s0128, Bostr.19424s0623

Regulon: Bostr.26675s0068 targets
